Organism: Hyphococcus luteus. Proteins placed by automatic annotation (unreviewed entries).

Sub-pathway: heme O from protoheme
Step 1 of 1: heme o synthase (EC 2.5.1.141). Genes: ctaB (CW354_06185, A0A2S7K8E0)
  heme b + (2E,6E)-farnesyl diphosphate + H2O = Fe(II)-heme o + diphosphate [RHEA:28070]

Pathway: heme O biosynthesis (porphyrin-containing compound metabolism) in Hyphococcus luteus.
